# RNA processing > RNA 5'-end capping

Organism: Populus trichocarpa
Source: MapMan bin assignment (PLAZA 5.0)

RNA processing > RNA 5'-end capping > mRNA capping enzyme (2):
LOC18100001, LOC18106297

RNA processing > RNA 5'-end capping > mRNA cap methyltransferase (2):
- LOC7463482 (mRNA cap guanine-N7 methyltransferase 2)
- LOC7470909 (mRNA cap guanine-N7 methyltransferase 1)

RNA processing > RNA 5'-end capping > CBP80-CBP20 mRNA Cap-Binding complex (CBC) (3):
- LOC18106795 (nuclear cap-binding protein subunit 2)
- LOC7469563 (nuclear cap-binding protein subunit 2)
- LOC7482342 (nuclear cap-binding protein subunit 1)

Identifier: 16.1
Parent bin: RNA processing
Child terms with annotated genes: RNA processing > RNA 5'-end capping > mRNA capping enzyme (2); RNA processing > RNA 5'-end capping > mRNA cap methyltransferase (2); RNA processing > RNA 5'-end capping > CBP80-CBP20 mRNA Cap-Binding complex (CBC) (3)
